FAD biosynthesis in Aurantimonas aggregata

Class: Cofactor biosynthesis. Proteins placed by automatic annotation (unreviewed entries).

Sub-pathway: FAD from FMN
Step 1 of 1: FAD synthase (EC 2.7.7.2); riboflavin kinase (EC 2.7.1.26). Genes: GTW51_05115 (A0A6L9MER6)
  FMN + ATP + H(+) = FAD + diphosphate [RHEA:17237]
  riboflavin + ATP = FMN + ADP + H(+) [RHEA:14357]
